A KEGG organism pathway
Organism: Actinoalloteichus hoggarensis (Prokaryotes > Bacteria > Actinomycetota > Actinoalloteichus)
Projected from a reference pathway through KEGG orthologs, so not all of it need apply to this organism.

## Reaction sequence 1 (genes listed for only part of it)
1) Acetyl-CoA => Pyruvate. 2 Reduced ferredoxin + Acetyl-CoA + CO2 + 2 H+ <=> 2 Oxidized ferredoxin + Pyruvate + CoA (R01196, EC 1.2.7.11). Catalysed by 2-oxoglutarate/2-oxoacid ferredoxin oxidoreductase subunit alpha: korA (AHOG_02600); 2-oxoglutarate/2-oxoacid ferredoxin oxidoreductase subunit beta: korB (AHOG_02595).
2) Pyruvate => Phosphoenolpyruvate. Reaction R00199 or R00206. No gene is listed for this step.
3) Phosphoenolpyruvate => Oxaloacetate. Reaction R00345. No gene is listed for this step.
  Alternative to steps 2-3: Pyruvate => Oxaloacetate. ATP + Pyruvate + HCO3- <=> ADP + Orthophosphate + Oxaloacetate (R00344, EC 6.4.1.1). Catalysed by pyruvate carboxylase: cfiB (AHOG_23545).
4) Oxaloacetate => (S)-Malate. (S)-Malate + NAD+ <=> Oxaloacetate + NADH + H+ (R00342, EC 1.1.1.37). Catalysed by malate dehydrogenase: mdh (AHOG_25445).
5) (S)-Malate <=> Fumarate. (S)-Malate <=> Fumarate + H2O (R01082, EC 4.2.1.2). Catalysed by fumarate hydratase, class II: fumC (AHOG_03915).
6) Fumarate <=> Succinate. Quinone + Succinate <=> Hydroquinone + Fumarate (R02164, EC 1.3.5.1). Catalysed by succinate dehydrogenase flavoprotein subunit: sdhA (AHOG_25365); succinate dehydrogenase iron-sulfur subunit: sdhB (AHOG_25370); succinate dehydrogenase cytochrome b subunit: AHOG_25355; succinate dehydrogenase membrane anchor subunit: AHOG_25360.
7) Succinate => Succinyl-CoA. ATP + Succinate + CoA <=> ADP + Orthophosphate + Succinyl-CoA (R00405, EC 6.2.1.5). Catalysed by succinyl-CoA synthetase alpha subunit: sucD (AHOG_25530); succinyl-CoA synthetase beta subunit: sucC (AHOG_25535).
8) Succinyl-CoA => 2-Oxoglutarate. 2 Reduced ferredoxin + Succinyl-CoA + CO2 + 2 H+ <=> 2 Oxidized ferredoxin + 2-Oxoglutarate + CoA (R01197, EC 1.2.7.11, 1.2.7.3). Catalysed by 2-oxoglutarate/2-oxoacid ferredoxin oxidoreductase subunit alpha: korA; 2-oxoglutarate/2-oxoacid ferredoxin oxidoreductase subunit beta: korB.
9) 2-Oxoglutarate => Isocitrate. Isocitrate + NADP+ <=> 2-Oxoglutarate + CO2 + NADPH + H+ (R00267, EC 1.1.1.42). Catalysed by isocitrate dehydrogenase: icd (AHOG_25420).
10) Isocitrate => cis-Aconitate. Isocitrate <=> cis-Aconitate + H2O (R01900, EC 4.2.1.3). Catalysed by aconitate hydratase: acnA (AHOG_10815).
11) cis-Aconitate => Citrate. Citrate <=> cis-Aconitate + H2O (R01325, EC 4.2.1.3). Catalysed by aconitate hydratase: acnA.
12) Citrate => (3S)-Citryl-CoA. Reaction R01322. No gene is listed for this step.
13) (3S)-Citryl-CoA => Oxaloacetate + Acetyl-CoA. Reaction R00354. No gene is listed for this step.

## Further reactions
  Acetyl-CoA => Malonyl-CoA. ATP + Acetyl-CoA + HCO3- <=> ADP + Orthophosphate + Malonyl-CoA (R00742, EC 6.4.1.2). Catalysed by acetyl-CoA carboxylase, biotin carboxylase subunit: accC1 (AHOG_10395); acetyl-CoA carboxylase biotin carboxyl carrier protein: accB (AHOG_10390).
  (S)-Methylmalonyl-CoA => (R)-Methylmalonyl-CoA. (R)-Methylmalonyl-CoA <=> (S)-Methylmalonyl-CoA (R02765, EC 5.1.99.1). Catalysed by methylmalonyl-CoA/ethylmalonyl-CoA epimerase: AHOG_06910.
  (R)-Methylmalonyl-CoA <=> Succinyl-CoA (R00833, EC 5.4.99.2). Catalysed by methylmalonyl-CoA mutase, N-terminal domain: scpA3 (AHOG_25165).
  Acetoacetyl-CoA => Acetyl-CoA. 2 Acetyl-CoA <=> CoA + Acetoacetyl-CoA (R00238, EC 2.3.1.9). Catalysed by acetyl-CoA C-acetyltransferase: fadA1 (AHOG_03670), AHOG_06920.
  10-Formyltetrahydrofolate => 5,10-Methenyltetrahydrofolate. 5,10-Methenyltetrahydrofolate + H2O <=> 10-Formyltetrahydrofolate + H+ (R01655, EC 3.5.4.9). Catalysed by methylenetetrahydrofolate dehydrogenase (NADP+) / methenyltetrahydrofolate cyclohydrolase: folD (AHOG_25460).
  5,10-Methenyltetrahydrofolate => 5,10-Methylenetetrahydrofolate. 5,10-Methylenetetrahydrofolate + NADP+ <=> 5,10-Methenyltetrahydrofolate + NADPH (R01220, EC 1.5.1.5). Catalysed by methylenetetrahydrofolate dehydrogenase (NADP+) / methenyltetrahydrofolate cyclohydrolase: folD.
  5,10-Methylenetetrahydrofolate => 5-Methyltetrahydrofolate. 5-Methyltetrahydrofolate + NAD+ <=> 5,10-Methylenetetrahydrofolate + NADH + H+ (R07168, EC 1.5.1.54). Catalysed by methylenetetrahydrofolate reductase (NADH): metF (AHOG_22670).
  Acetyl phosphate <=> Acetate. ATP + Acetate <=> ADP + Acetyl phosphate (R00315, EC 2.7.2.1). Catalysed by acetate kinase: ackA (AHOG_11110).
  Acetate => Acetyl-CoA. ATP + Acetate + CoA <=> AMP + Diphosphate + Acetyl-CoA (R00235, EC 6.2.1.1). Catalysed by acetyl-CoA synthetase: acsA2 (AHOG_01280).

Name of this pathway: Carbon fixation pathways in prokaryotes - Actinoalloteichus hoggarensis
KEGG pathway ahg00720
Class: Metabolism > Energy metabolism
